# DNA replication - Clostridium felsineum DSM 794
KEGG pathway cfb03030
Organism: Clostridium felsineum DSM 794 (Prokaryotes > Bacteria > Clostridia > Clostridium)
Genes are placed on KEGG's reference pathway by orthology. The organism may not use every step.
Class: Genetic Information Processing > Replication and repair

A complex network of interacting proteins and enzymes is required for DNA replication. Generally, DNA replication follows a multistep enzymatic pathway. At the DNA replication fork, a DNA helicase (DnaB or MCM complex) precedes the DNA synthetic machinery and unwinds the duplex parental DNA in cooperation with the SSB or RPA. On the leading strand, replication occurs continuously in a 5 to 3 direction, whereas on the lagging strand, DNA replication occurs discontinuously by synthesis and joining of short Okazaki fragments. In prokaryotes, the leading strand replication apparatus consists of a DNA polymerase (pol III core), a sliding clamp (beta), and a clamp loader (gamma delta complex). The DNA primase (DnaG) is needed to form RNA primers. Normally, during replication of the lagging-strand DNA template, an RNA primer is removed either by an RNase H or by the 5 to 3 exonuclease activity of DNA pol I, and the DNA ligase joins the Okazaki fragments. In eukaryotes, three DNA polymerases (alpha, delta, and epsilon) have been identified. DNA primase forms a permanent complex with DNA polymerase alpha. PCNA and RFC function as a clamp and a clamp loader. FEN 1 and RNase H1 remove the RNA from the Okazaki fragments and DNA ligase I joins the DNA.

Genes
ligA (CLFE_014060): DNA ligase (NAD+) [K01972; EC 6.5.1.2]
dnaC_1 (CLFE_001280): replicative DNA helicase [K02314; EC 5.6.2.3]
dnaC_2 (CLFE_018310): replicative DNA helicase [K02314; EC 5.6.2.3]
dnaG_1 (CLFE_018180): DNA primase [K02316; EC 2.7.7.101]
polA (CLFE_017450): DNA polymerase I [K02335; EC 2.7.7.7]
dnaE (CLFE_039860): DNA polymerase III subunit alpha [K02337; EC 2.7.7.7]
dnaN_1 (CLFE_001020): DNA polymerase III subunit beta [K02338; EC 2.7.7.7]
CLFE_013300: DNA polymerase III subunit beta [K02338; EC 2.7.7.7]
dnaN_2 (CLFE_015270): DNA polymerase III subunit beta [K02338; EC 2.7.7.7]
yqeN_1 (CLFE_015180): DNA polymerase III subunit delta [K02340; EC 2.7.7.7]
yqeN_2 (CLFE_017920): DNA polymerase III subunit delta [K02340; EC 2.7.7.7]
dinG_3 (CLFE_036000): DNA polymerase III subunit epsilon [K02342; EC 2.7.7.7]
ruvB_1 (CLFE_015190): DNA polymerase III subunit gamma/tau [K02343; EC 2.7.7.7]
CLFE_045290: DNA polymerase III subunit gamma/tau [K02343; EC 2.7.7.7]
rnhB (CLFE_022330): ribonuclease HII [K03470; EC 3.1.26.4]
polC (CLFE_004440): DNA polymerase III subunit alpha, Gram-positive type [K03763; EC 2.7.7.7]
